Organism: Actinophytocola oryzae. Proteins placed by automatic annotation (unreviewed entries).

Sub-pathway: chorismate from D-erythrose 4-phosphate and phosphoenolpyruvate
Step 1 of 7: 3-deoxy-7-phosphoheptulonate synthase (EC 2.5.1.54). Genes: CLV71_123104 (A0A4R7UWE0), CLV71_103268 (A0A4R7W0H3), CLV71_10288 (A0A4R7W357), CLV71_101807 (A0A4R7W5A9)
  D-erythrose 4-phosphate + phosphoenolpyruvate + H2O = 7-phospho-2-dehydro-3-deoxy-D-arabino-heptonate + phosphate [RHEA:14717]
Step 2 of 7: 3-dehydroquinate synthase (EC 4.2.3.4). Genes: aroB (CLV71_108331, A0A4R7VHY3)
  7-phospho-2-dehydro-3-deoxy-D-arabino-heptonate = 3-dehydroquinate + phosphate [RHEA:21968]
Step 3 of 7: 3-dehydroquinate dehydratase (EC 4.2.1.10). Genes: aroQ (CLV71_108332, A0A4V3FSV7)
  3-dehydroquinate = 3-dehydroshikimate + H2O [RHEA:21096]
Step 4 of 7: shikimate dehydrogenase (NADP(+)) (EC 1.1.1.25). Genes: aroE (CLV71_102176, A0A4R7W1X4)
  shikimate + NADP(+) = 3-dehydroshikimate + NADPH + H(+) [RHEA:17737]
Step 5 of 7: shikimate kinase (EC 2.7.1.71). Genes: aroK (CLV71_108330, A0A4R7VIL8)
  shikimate + ATP = 3-phosphoshikimate + ADP + H(+) [RHEA:13121]
Step 6 of 7: 3-phosphoshikimate 1-carboxyvinyltransferase (EC 2.5.1.19). Genes: aroA (CLV71_105616, A0A4R7VRV3)
  3-phosphoshikimate + phosphoenolpyruvate = 5-O-(1-carboxyvinyl)-3-phosphoshikimate + phosphate [RHEA:21256]
Step 7 of 7: chorismate synthase (EC 4.2.3.5). Genes: aroC (CLV71_108329, A0A4R7VIN4)
  5-O-(1-carboxyvinyl)-3-phosphoshikimate = chorismate + phosphate [RHEA:21020]

Pathway: chorismate biosynthesis (metabolic intermediate biosynthesis) in Actinophytocola oryzae.
